# RNA processing > RNA modification > tRNA methylation > tRNA cytidine-methyltransferase (TRM140)

Organism: Miscanthus sinensis
Source: MapMan bin assignment (PLAZA 5.0)

Genes assigned to this bin (2):
- Misin02G484600
- Misin01G485800

Identifier: 16.5.7.13
Parent bin: RNA processing > RNA modification > tRNA methylation
